# Lysine degradation - Aminobacterium colombiense
KEGG pathway aco00310
Organism: Aminobacterium colombiense (Prokaryotes > Bacteria > Synergistota > Aminobacterium)
Projected from a reference pathway through KEGG orthologs, so not all of it need apply to this organism.
Class: Metabolism > Amino acid metabolism

[Reactions]
- Acetoacetyl-CoA => Acetyl-CoA. 2 Acetyl-CoA <=> CoA + Acetoacetyl-CoA (R00238, EC 2.3.1.9). Catalysed by acetyl-CoA C-acetyltransferase: Amico_1210.
- Enzyme N6-(dihydrolipoyl)lysine => Enzyme N6-(lipoyl)lysine. Enzyme N6-(dihydrolipoyl)lysine + NAD+ <=> Enzyme N6-(lipoyl)lysine + NADH + H+ (R07618, EC 1.8.1.4). Catalysed by dihydrolipoyl dehydrogenase: Amico_1584, Amico_1583.
- L-Lysine <=> (3S)-3,6-Diaminohexanoate (R00461, EC 5.4.3.2). Catalysed by lysine 2,3-aminomutase: Amico_0185.
- Acetoacetate + Butanoyl-CoA => Acetoacetyl-CoA. Butanoyl-CoA + Acetoacetate <=> Butanoic acid + Acetoacetyl-CoA (R01365, EC 2.8.3.9). Catalysed by acetate CoA/acetoacetate CoA-transferase alpha subunit: Amico_1212; acetate CoA/acetoacetate CoA-transferase beta subunit: Amico_1211.
